Organism: Mus musculus (translated from human by orthology)

Regulation collected from pathway and interaction resources:
Ar (Androgen receptor) regulates transcription of [this gene product] [HTRIdb; PMID 20610535]
Esr1 (Estrogen receptor) regulates transcription of [this gene product] [HTRIdb; PMID 18414489]
Binding partners, no direction known: Btc [HINT, InnateDB, IntAct; PMID 26871637, 25416956]; [this gene product] [HINT, HPRD; PMID 33986552, 11082198]; Gmppb [HINT, HPRD, HuRI, IntAct, SPIKE; PMID 33961781, 33986552, 11082198, 16189514, 25416956, 31515488, 32296183]

Target: Gmppa
Identifier: Q922H4
Protein name: Mannose-1-phosphate guanylyltransferase regulatory subunit alpha